C4 photosynthetic carbon assimilation cycle, PEPCK type

Organism: Manihot esculenta
Source: CassavaCyc enzyme list, placed on PMN pathways by enzyme name (computationally predicted pathway/genome database)

Identifier: PWY-7117
Synonyms: C4 photosynthesis, PEPCK type
Pathway class: Photosynthesis
Expected taxonomic range: Magnoliopsida; Poaceae
Expected taxonomic range: Poaceae
References: PMID 17337522, 8215437, 20188622

Summary (from the reference record of this pathway):
RUBISCO (ribulose bisphosphate carboxylase/oxygenase) has both carboxylase (photosynthetic CO2 fixation) and oxygenase (photorespiration) activities. The carboxylase activity requires high CO2/O2 ratio to fix CO2, whereas the oxygenase activity acts at a decreased CO2/O2 ratio. At the time when RUBISCO first evolved, atmospheric CO2 concentration was very high and favored its carboxylase activity. However, later in evolution, atmospheric O2 began to rise and RUBISCO's oxygenase activity increased while carboxylase activity decreased. At current CO2 levels, photorespiration can reduce photosynthesis by more than 40%. C4 plants have evolved to respond to lowered CO2 level. The C4 photosynthetic carbon assimilation cycle depends on a specific Kranz anatomy to transport CO2 from the mesophyll cells to bundle sheath cells via C4 acids. Once inside the bundle sheath cells, CO2 is released from the C4 acids and thus generates a much higher concentration of CO2 to achieve a suppression of photorespiration and maximization of photosynthesis. There are at least three variations of the C4 photosynthetic carbon assimilation cycle in plants, namely the NADP-ME, NAD-ME, or PEPCK type. The major difference between the NADP- and NAD-ME types is the cosubstrate (NADP v.s. NAD) used by the malic enzyme that releases CO2 from malate. The PEPCK type employs a phosphoenolpyruvate carboxykinase to release CO2 from the C4 acid oxaloacetate (OAA). Depicted here is the PEPCK (phosphoenolpyruvate carboxykinase) variant. Note that the pathway spans two cell types, mesophyll and bundle sheath. The initial CO2 fixation occurs in the mesophyll cells in the form of OAA which is subsequently converted to aspartate. Aspartate enters the bundle sheath cells and is converted to back to OAA. Inside the bundle sheathe cells CO2 is released from OAA by PEPCK. Pyruvate reenters the mesophyll cells and replenishes phosphoenolpyruvate. While not all OAAs initially formed in the mesophyll cells following carbon fixation are converted to aspartate. Some are converted to malate. Malate enters the bundle sheath cells and releases CO2 by a malic enzyme, similar to the NAD-ME C4 pathway. The major reason for a NAD-ME portion of C4 pathway in the PEPCK type is to provide NADH in the bundle sheath cells [PMID 20188622]. NADH can be used for the production of ATP that is required to drive the PEPCK reaction.

Reactions in order:
1. pyruvate + L-glutamate <=> L-alanine + 2-oxoglutarate (EC 2.6.1.2; ALANINE-AMINOTRANSFERASE-RXN)
   no enzyme is linked to this step in the database
   follows step 3
2. L-alanine => L-alanine [out] (TRANS-RXN-399)
   no enzyme is linked to this step in the database
3. 2-oxoglutarate + L-alanine <=> L-glutamate + pyruvate (EC 2.6.1.2; RXN-13698)
   no enzyme is linked to this step in the database
   follows step 1
4. pyruvate + phosphate + ATP <=> H+ + phosphoenolpyruvate + AMP + diphosphate (EC 2.7.9.1; PYRUVATEORTHOPHOSPHATE-DIKINASE-RXN)
   enzyme: pyruvate phosphate dikinase, encoded by Manes.03G188300
5. phosphoenolpyruvate => phosphoenolpyruvate [out] (TRANS-RXN-400)
   no enzyme is linked to this step in the database
6. phosphoenolpyruvate + hydrogen carbonate => phosphate + oxaloacetate (EC 4.1.1.31; PEPCARBOX-RXN)
   enzyme: phosphoenolpyruvate carboxylase, encoded by Manes.15G093700, Manes.03G101900, Manes.06G074600, Manes.14G095900, Manes.02G091300
   follows step 4
7. oxaloacetate + L-glutamate <=> L-aspartate + 2-oxoglutarate (EC 2.6.1.1; ASPAMINOTRANS-RXN)
   enzyme: aspartate transaminase, encoded by Manes.03G022400, Manes.03G061000, Manes.03G061100, Manes.16G126700, Manes.12G138300, Manes.08G172500, Manes.01G130700, Manes.06G138700, Manes.14G032500
   follows step 9
8. L-aspartate => L-aspartate [out] (TRANS-RXN-373)
   no enzyme is linked to this step in the database
9. L-aspartate + 2-oxoglutarate <=> L-glutamate + oxaloacetate (EC 2.6.1.1; RXN-13697)
   no enzyme is linked to this step in the database
   follows step 7
10. H+ + NADPH + oxaloacetate <=> (S)-malate + NADP+ (EC 1.1.1.82; MALATE-DEHYDROGENASE-NADP+-RXN)
   enzyme: malate dehydrogenase (NADP), encoded by Manes.10G052600, Manes.07G133100
   follows step 6
11. (S)-malate => (S)-malate [out] (TRANS-RXN-374)
   no enzyme is linked to this step in the database
12. (S)-malate + NADP+ => pyruvate + CO2 + NADPH (EC 1.1.1.40; MALIC-NADP-RXN)
   enzyme: malate dehydrogenase, encoded by Manes.10G052600, Manes.10G090601, Manes.05G051000, Manes.05G051100, Manes.11G034000, Manes.16G073900, Manes.16G109900, Manes.03G103200, Manes.03G164100, Manes.13G106000, Manes.06G091900, Manes.14G078500, Manes.07G049100, Manes.04G133900, Manes.01G270900, Manes.15G040800, Manes.07G133100, Manes.15G091900
   follows step 10
13. oxaloacetate + ATP <=> CO2 + phosphoenolpyruvate + ADP (EC 4.1.1.49; PEPCARBOXYKIN-RXN)
   enzyme: phosphoenolpyruvate carboxykinase (ATP), encoded by Manes.08G138300, Manes.12G120100, Manes.13G105000, Manes.18G054615, Manes.09G128000
   follows step 9, 6
14. CO2 + H2O <=> hydrogen carbonate + H+ (EC 4.2.1.1; RXN0-5224)
   no enzyme is linked to this step in the database
   follows step 12

Genes (38): Manes.03G188300, Manes.15G093700, Manes.03G101900, Manes.06G074600, Manes.14G095900, Manes.02G091300, Manes.03G022400, Manes.03G061000, Manes.03G061100, Manes.16G126700, Manes.12G138300, Manes.08G172500, Manes.01G130700, Manes.06G138700, Manes.14G032500, Manes.10G052600, Manes.07G133100, Manes.10G090601, Manes.05G051000, Manes.05G051100, Manes.11G034000, Manes.16G073900, Manes.16G109900, Manes.03G103200, Manes.03G164100, Manes.13G106000, Manes.06G091900, Manes.14G078500, Manes.07G049100, Manes.04G133900, Manes.01G270900, Manes.15G040800, Manes.15G091900, Manes.08G138300, Manes.12G120100, Manes.13G105000, Manes.18G054615, Manes.09G128000
